D-allose degradation in Caldibacillus thermoamylovorans

Class: Carbohydrate degradation. Proteins placed by automatic annotation (unreviewed entries).

Member. Genes: alsE (BT1A1_3172, A0A090IXZ8)
  D-allulose 6-phosphate = keto-D-fructose 6-phosphate [RHEA:28426]
